Glycine, serine, alanine, and threonine metabolism in Caldithrix abyssi DSM 13497 LF13
Subsystem of EMBL GEMs Caldithrix abyssi DSM 13497 LF13, a genome-scale metabolic model of Caldithrix abyssi DSM 13497 LF13. It holds 3 reactions and 4 genes.
The model file names no subsystems; reactions are grouped by the subsystem or pathway that their identifiers have in BiGG, VMH, KEGG or MetaCyc, so a group may be only a fragment of its pathway.

1. HSDx, EC 1.1.1.3
   L-Homoserine + NAD+ <=> L-Aspartate 4-semialdehyde + H+ + NADH  (cytosol)
   Genes: WP_006927014.1

2. L-allo-Threonine Aldolase, EC 4.1.2.5
   L-Allo-threonine => Acetaldehyde + Glycine  (cytosol)
   Genes: WP_006927625.1 or WP_006929877.1 or WP_006930525.1

3. Threonine aldolase, EC 4.1.2.5
   L-Threonine => Acetaldehyde + Glycine  (cytosol)
   Genes: WP_006927625.1 or WP_006929877.1 or WP_006930525.1

Genes: WP_006927014.1, WP_006927625.1, WP_006929877.1, WP_006930525.1